Creatine biosynthesis in Calonectris borealis

Class: Amine and polyamine biosynthesis. Proteins placed by automatic annotation (unreviewed entries).

Sub-pathway: creatine from L-arginine and glycine
Step 1 of 2: glycine amidinotransferase (EC 2.1.4.1). Genes: Gatm (CALBOR_R08946, A0A7L3XWC3)
  L-arginine + glycine = guanidinoacetate + L-ornithine [RHEA:13201]
